Organism: Secale cereale
Source: MapMan bin assignment (PLAZA 5.0)

Genes assigned to this bin (1):
- GWHGASIY016923

MapMan bin: Cell wall organisation > cell wall proteins > hydroxyproline-rich glycoprotein activities > extensin activities > extensin glycosylation > extensin serine O-alpha-galactosyltransferase
Identifier: 21.4.1.3.3.1
Parent bin: Cell wall organisation > cell wall proteins > hydroxyproline-rich glycoprotein activities > extensin activities > extensin glycosylation
